MapMan bin: Photosynthesis > photophosphorylation > photosystem II > photosynthetic acclimation > non-photochemical quenching (NPQ) > qE/qZ-type quenching > regulatory protein (DLDG1)
Species: Actinidia chinensis
Database: MapMan bin assignment (PLAZA 5.0)
Identifier: 1.1.1.5.3.1.5
Parent bin: Photosynthesis > photophosphorylation > photosystem II > photosynthetic acclimation > non-photochemical quenching (NPQ) > qE/qZ-type quenching

Genes assigned to this bin (1):
- Actinidia07556
